Pathway: Chloroalkane and chloroalkene degradation - Paracoccus stylophorae
KEGG pathway pstl00625
Organism: Paracoccus stylophorae (Prokaryotes > Bacteria > Alphaproteobacteria > Paracoccus)
Derived from the reference map by orthology, which does not show that the pathway is active here.
Class: Metabolism > Xenobiotics biodegradation and metabolism

[Reactions]
- Chloroacetaldehyde => Chloroacetic acid. Chloroacetaldehyde + NAD+ + H2O <=> Chloroacetic acid + NADH + H+ (R05286, EC 1.2.1.3). Catalysed by aldehyde dehydrogenase (NAD+): JHW45_10330, JHW45_13320, JHW45_14415.
- Chloroacetic acid => Glycolate. Chloroacetic acid + H2O <=> Glycolate + Hydrochloric acid (R05287, EC 3.8.1.2). Catalysed by 2-haloacid dehalogenase: JHW45_04000.
- trans-3-Chloro-2-propene-1-ol => trans-3-Chloroallyl aldehyde. trans-3-Chloro-2-propene-1-ol + NAD+ <=> trans-3-Chloroallyl aldehyde + NADH + H+ (R05233, EC 1.1.1.1). Catalysed by S-(hydroxymethyl)glutathione dehydrogenase / alcohol dehydrogenase: JHW45_00470; alcohol dehydrogenase, propanol-preferring: JHW45_11270.
- trans-3-Chloroallyl aldehyde => trans-3-Chloroacrylic acid. trans-3-Chloroallyl aldehyde + H2O <=> trans-3-Chloroacrylic acid + 2 H+ (R05237, EC 1.2.1.3). Catalysed by aldehyde dehydrogenase (NAD+): JHW45_10330, JHW45_13320, JHW45_14415.
- cis-3-Chloro-2-propene-1-ol => cis-3-Chloroallyl aldehyde. cis-3-Chloro-2-propene-1-ol + NAD+ <=> cis-3-Chloroallyl aldehyde + NADH + H+ (R05234, EC 1.1.1.1). Catalysed by S-(hydroxymethyl)glutathione dehydrogenase / alcohol dehydrogenase: JHW45_00470; alcohol dehydrogenase, propanol-preferring: JHW45_11270.
- cis-3-Chloroallyl aldehyde => cis-3-Chloroacrylic acid. cis-3-Chloroallyl aldehyde + H2O <=> cis-3-Chloroacrylic acid + 2 H+ (R05238, EC 1.2.1.3). Catalysed by aldehyde dehydrogenase (NAD+): JHW45_10330, JHW45_13320, JHW45_14415.
